Pathway: Protein processing in endoplasmic reticulum - Gossypium hirsutum (upland cotton)
KEGG pathway ghi04141
Organism: Gossypium hirsutum (upland cotton) (Eukaryotes > Plants > Eudicots > Mallow family)
Derived from the reference map by orthology, which does not show that the pathway is active here.
Class: Genetic Information Processing > Folding, sorting and degradation

Interactions and regulation (reference wiring, genes placed by orthology):
Key: -> activation, -| inhibition, => induced expression, =| repressed expression, --- binding, -+- dissociation, ..> indirect effect, -/- lost interaction, ... state change.
107922614 [PREB] -> 107896616 [SAR1]/107925680 [SAR1]/107927306 [SAR1]
107901876 [ERO1L]/107961781 [ERO1L] -> 107889354 [PDIA1] group (107889354 [PDIA1], 107891382 [PDIA1], 107904883 [PDIA1], 107905019 [PDIA1], 107905224 [PDIA1], 107906215 [PDIA1], 107906522 [PDIA1], 107914041 [PDIA1], 107922505 [PDIA1], 107924246 [PDIA1], 107939005 [PDIA1], 107941082 [PDIA1], 107959036 [PDIA1], 107963870 [PDIA1], 121224193 [PDIA1], 121229050 [PDIA1], 107910953 [PDIA6], 107912337 [PDIA6], 107912624 [PDIA6], 107917919 [PDIA6], 107924555 [PDIA6], 107925657 [PDIA6], 107926894 [PDIA6], 107946037 [PDIA6], 107954353 [PDIA6], 107954707 [PDIA6])
107955402 [BCAP31]/107963704 [BCAP31] --- the complex of 107912376 [SSR2] + 107905829 [SEC61A] group (107905829 [SEC61A], 107907467 [SEC61A], 107900830 [SEC61B], 107949064 [SEC61B], 107955513 [SEC61B], 121212666 [SEC61B], 107899725 [SEC61G], 107904824 [SEC61G], 107913429 [SEC61G])
107887882 [UBXN1_4]/121232134 [NSFL1C] --- 107889580 [VCP] group (107889580 [VCP], 107891143 [VCP], 107897699 [VCP], 107899473 [VCP], 107931226 [VCP])

Genes:
107938186: dolichyl-diphosphooligosaccharide--protein glycosyltransferase subunit 4A-like [K00730]
107918230: mannosyl-oligosaccharide glucosidase GCS1 [K01228; EC 3.2.1.106]
107922345: mannosyl-oligosaccharide glucosidase GCS1 [K01228; EC 3.2.1.106]
107910612: mannosyl-oligosaccharide 1,2-alpha-mannosidase MNS1 [K01230; EC 3.2.1.113]
107925062: mannosyl-oligosaccharide 1,2-alpha-mannosidase MNS1 isoform X1 [K01230; EC 3.2.1.113]
107930424: mannosyl-oligosaccharide 1,2-alpha-mannosidase MNS1 [K01230; EC 3.2.1.113]
107951043: mannosyl-oligosaccharide 1,2-alpha-mannosidase MNS1 [K01230; EC 3.2.1.113]
107888997: peptide-N(4)-(N-acetyl-beta- glucosaminyl)asparagine amidase [K01456; EC 3.5.1.52]
107926836: peptide-N(4)-(N-acetyl-beta- glucosaminyl)asparagine amidase [K01456; EC 3.5.1.52]
107909473: SKP1-like protein 1B [K03094]
107921953: SKP1-like protein 1A [K03094]
107932479: SKP1-like protein 1A isoform X1 [K03094]
107936972: SKP1-like protein 1A [K03094]
107938152: SKP1-like protein 1B [K03094]
107945066: SKP1-like protein 1A [K03094]
107947149: SKP1-like protein 1A [K03094]
107885944: heat shock cognate 70 kDa protein 2-like [K03283]
107889698: heat shock cognate 70 kDa protein [K03283]
107891043: heat shock cognate 70 kDa protein [K03283]
107896771: stromal 70 kDa heat shock-related protein, chloroplastic [K03283]
107897828: heat shock cognate 70 kDa protein 2-like [K03283]
107898826: heat shock cognate 70 kDa protein 2-like [K03283]
107900472: probable mediator of RNA polymerase II transcription subunit 37c [K03283]
107903288: heat shock 70 kDa protein 6, chloroplastic [K03283]
107906541: heat shock cognate 70 kDa protein 2 [K03283]
107914594: stromal 70 kDa heat shock-related protein, chloroplastic [K03283]
107920169: heat shock 70 kDa protein-like [K03283]
107923479: heat shock cognate 70 kDa protein-like [K03283]
107927450: heat shock 70 kDa protein 6, chloroplastic [K03283]
107928501: heat shock 70 kDa protein 6, chloroplastic-like [K03283]
107936049: heat shock 70 kDa protein [K03283]
107938185: heat shock cognate 70 kDa protein 2-like [K03283]
107939927: LOW QUALITY PROTEIN: heat shock cognate 70 kDa protein 2 [K03283]
107943622: heat shock 70 kDa protein 6, chloroplastic [K03283]
107950250: heat shock cognate 70 kDa protein 2-like [K03283]
107957666: heat shock 70 kDa protein [K03283]
107958018: heat shock cognate 70 kDa protein 2 [K03283]
107959100: heat shock cognate 70 kDa protein 2 [K03283]
121218583: heat shock 70 kDa protein 4-like [K03283]
121223577: heat shock cognate 70 kDa protein 2-like [K03283]
107891865: cullin-1 [K03347]
107896706: cullin-1 [K03347]
107929991: cullin-1 [K03347]
107903283: RING-box protein 1a-like [K03868; EC 2.3.2.32]
107929974: RING-box protein 1a [K03868; EC 2.3.2.32]
107932188: RING-box protein 1a [K03868; EC 2.3.2.32]
107932799: RING-box protein 1a [K03868; EC 2.3.2.32]
107960807: RING-box protein 1-like [K03868; EC 2.3.2.32]
121204775: RING-box protein 1a [K03868; EC 2.3.2.32]
107895167: heat shock cognate protein 80 [K04079]
107919478: LOW QUALITY PROTEIN: heat shock cognate protein 80 [K04079]
107919479: heat shock cognate protein 80 [K04079]
107919928: heat shock cognate protein 80 [K04079]
107922010: heat shock cognate protein 80 [K04079]
107926182: heat shock cognate protein 80-like [K04079]
107926191: heat shock cognate protein 80-like [K04079]
107927140: heat shock protein 90-1 [K04079]
107944565: heat shock protein 83 [K04079]
107944964: heat shock protein 83 [K04079]
107947319: heat shock protein 83 [K04079]
121206214: heat shock cognate protein 80-like [K04079]
107898536: ubiquitin domain-containing protein DSK2a isoform X1 [K04523]
107937837: ubiquitin domain-containing protein DSK2b isoform X1 [K04523]
107897464: ubiquitin-conjugating enzyme E2 34 [K04554; EC 2.3.2.23]
107897670: ubiquitin-conjugating enzyme E2 34 isoform X1 [K04554; EC 2.3.2.23]
107903850: ubiquitin-conjugating enzyme E2 34-like isoform X2 [K04554; EC 2.3.2.23]
107913834: ubiquitin-conjugating enzyme E2 34-like [K04554; EC 2.3.2.23]
107961837: ubiquitin-conjugating enzyme E2 34 isoform X1 [K04554; EC 2.3.2.23]
107911691: probable glucan 1,3-alpha-glucosidase [K05546; EC 3.2.1.207]
107923929: probable glucan 1,3-alpha-glucosidase [K05546; EC 3.2.1.207]
107890309: ubiquitin-conjugating enzyme E2-17 kDa-like [K06689; EC 2.3.2.23]
107890761: ubiquitin-conjugating enzyme E2 10 [K06689; EC 2.3.2.23]
107895793: ubiquitin-conjugating enzyme E2-17 kDa [K06689; EC 2.3.2.23]
107896847: ubiquitin-conjugating enzyme E2-17 kDa [K06689; EC 2.3.2.23]
107903110: ubiquitin-conjugating enzyme E2 30-like isoform X2 [K06689; EC 2.3.2.23]
107903813: ubiquitin-conjugating enzyme E2 28 [K06689; EC 2.3.2.23]
107903823: ubiquitin-conjugating enzyme E2 28 [K06689; EC 2.3.2.23]
107904474: ubiquitin-conjugating enzyme E2-17 kDa [K06689; EC 2.3.2.23]
107904577: ubiquitin-conjugating enzyme E2 10 [K06689; EC 2.3.2.23]
107909776: ubiquitin-conjugating enzyme E2 28-like [K06689; EC 2.3.2.23]
107910068: ubiquitin-conjugating enzyme E2 10 [K06689; EC 2.3.2.23]
107912836: ubiquitin-conjugating enzyme E2-17 kDa [K06689; EC 2.3.2.23]
107914507: ubiquitin-conjugating enzyme E2-17 kDa isoform X1 [K06689; EC 2.3.2.23]
107915600: ubiquitin-conjugating enzyme E2-17 kDa-like [K06689; EC 2.3.2.23]
107915879: ubiquitin-conjugating enzyme E2 8 isoform X1 [K06689; EC 2.3.2.23]
107916765: SUMO-conjugating enzyme UBC9-like isoform X1 [K06689; EC 2.3.2.23]
107919804: ubiquitin-conjugating enzyme E2-17 kDa [K06689; EC 2.3.2.23]
107920372: ubiquitin-conjugating enzyme E2 10 [K06689; EC 2.3.2.23]
107922249: SUMO-conjugating enzyme UBC9-like [K06689; EC 2.3.2.23]
107924563: ubiquitin-conjugating enzyme E2-17 kDa [K06689; EC 2.3.2.23]
107924659: ubiquitin-conjugating enzyme E2 10 [K06689; EC 2.3.2.23]
107924754: ubiquitin-conjugating enzyme E2 28 isoform X1 [K06689; EC 2.3.2.23]
107926300: ubiquitin-conjugating enzyme E2-17 kDa [K06689; EC 2.3.2.23]
107928596: ubiquitin-conjugating enzyme E2-17 kDa [K06689; EC 2.3.2.23]
107930285: ubiquitin-conjugating enzyme E2 10-like [K06689; EC 2.3.2.23]
107931087: ubiquitin-conjugating enzyme E2-17 kDa-like [K06689; EC 2.3.2.23]
107932499: ubiquitin-conjugating enzyme E2 10-like [K06689; EC 2.3.2.23]
107935987: ubiquitin-conjugating enzyme E2 28 [K06689; EC 2.3.2.23]
107935991: ubiquitin-conjugating enzyme E2 28 [K06689; EC 2.3.2.23]
107941836: ubiquitin-conjugating enzyme E2-17 kDa [K06689; EC 2.3.2.23]
107942309: ubiquitin-conjugating enzyme E2 28 [K06689; EC 2.3.2.23]
107945063: ubiquitin-conjugating enzyme E2 10 [K06689; EC 2.3.2.23]
107947268: ubiquitin-conjugating enzyme E2 28 [K06689; EC 2.3.2.23]
107950744: ubiquitin-conjugating enzyme E2-17 kDa [K06689; EC 2.3.2.23]
107951155: ubiquitin-conjugating enzyme E2-17 kDa [K06689; EC 2.3.2.23]
107961213: ubiquitin-conjugating enzyme E2 30-like [K06689; EC 2.3.2.23]
107894455: LOW QUALITY PROTEIN: dolichyl-diphosphooligosaccharide--protein glycosyltransferase subunit STT3A [K07151; EC 2.4.99.18]
107901178: dolichyl-diphosphooligosaccharide--protein glycosyltransferase subunit STT3A [K07151; EC 2.4.99.18]
107915172: dolichyl-diphosphooligosaccharide--protein glycosyltransferase subunit STT3B [K07151; EC 2.4.99.18]
107932069: dolichyl-diphosphooligosaccharide--protein glycosyltransferase subunit STT3A [K07151; EC 2.4.99.18]
107935541: dolichyl-diphosphooligosaccharide--protein glycosyltransferase subunit STT3B [K07151; EC 2.4.99.18]
107954472: dolichyl-diphosphooligosaccharide--protein glycosyltransferase subunit STT3B [K07151; EC 2.4.99.18]
107962733: dolichyl-diphosphooligosaccharide--protein glycosyltransferase subunit STT3A [K07151; EC 2.4.99.18]
121207615: dolichyl-diphosphooligosaccharide--protein glycosyltransferase subunit STT3B-like isoform X1 [K07151; EC 2.4.99.18]
107899725: protein transport protein Sec61 subunit gamma [K07342]
107904824: protein transport protein Sec61 subunit gamma [K07342]
107913429: protein transport protein Sec61 subunit gamma-1 [K07342]
107893637: membrane-bound transcription factor site-2 protease homolog [K07765; EC 3.4.24.85]
107918360: membrane-bound transcription factor site-2 protease homolog [K07765; EC 3.4.24.85]
107896616: GTP-binding protein SAR1A [K07953; EC 3.6.5.-]
107925680: GTP-binding protein SAR1A isoform X1 [K07953; EC 3.6.5.-]
107927306: GTP-binding protein SAR1B [K07953; EC 3.6.5.-]
107912059: calnexin homolog isoform X1 [K08054]
107931445: calnexin homolog [K08054]
107938025: calnexin homolog [K08054]
107939818: calnexin homolog [K08054]
107946628: calnexin homolog [K08054]
107946900: calnexin homolog isoform X1 [K08054]
107953595: calnexin homolog [K08054]
121209647: calnexin homolog 1-like isoform X1 [K08054]
107887091: calreticulin [K08057]
107888331: calreticulin [K08057]
107888332: calreticulin [K08057]
107893231: calreticulin isoform X2 [K08057]
107920612: calreticulin [K08057]
107927296: calreticulin [K08057]
107927482: calreticulin-3 [K08057]
107938718: calreticulin-3 [K08057]
107939081: calreticulin-like [K08057]
107949536: calreticulin-3 [K08057]
107951946: calreticulin-3 [K08057]
107894326: glucosidase 2 subunit beta-like [K08288]
107894335: glucosidase 2 subunit beta-like [K08288]
107926288: glucosidase 2 subunit beta [K08288]
107942806: glucosidase 2 subunit beta [K08288]
121204857: glucosidase 2 subunit beta-like [K08288]
107907212: LOW QUALITY PROTEIN: subtilisin-like protease SBT6.1 [K08653; EC 3.4.21.112]
107932897: subtilisin-like protease SBT6.1 isoform X1 [K08653; EC 3.4.21.112]
107939494: subtilisin-like protease SBT6.1 isoform X1 [K08653; EC 3.4.21.112]
107958761: subtilisin-like protease SBT6.1 isoform X2 [K08653; EC 3.4.21.112]
107917881: serine\/threonine-protein kinase\/endoribonuclease IRE1b [K08852; EC 2.7.11.1, 3.1.26.-]
107922082: serine\/threonine-protein kinase\/endoribonuclease IRE1b [K08852; EC 2.7.11.1, 3.1.26.-]
107937824: serine\/threonine-protein kinase\/endoribonuclease IRE1a isoform X1 [K08852; EC 2.7.11.1, 3.1.26.-]
107900830: protein transport protein Sec61 subunit beta [K09481]
107949064: protein transport protein Sec61 subunit beta [K09481]
107955513: protein transport protein Sec61 subunit beta [K09481]
121212666: protein transport protein Sec61 subunit beta-like [K09481]
107915754: heat shock 70 kDa protein 17-like [K09486]
107955358: heat shock 70 kDa protein 17 [K09486]
107887391: heat shock protein 90-5, chloroplastic isoform X1 [K09487]
107918132: endoplasmin homolog [K09487]
107936466: heat shock protein 90-5, chloroplastic isoform X1 [K09487]
107938130: endoplasmin homolog [K09487]
107938131: endoplasmin homolog [K09487]
107940634: endoplasmin homolog [K09487]
107940719: endoplasmin homolog [K09487]
107954949: heat shock protein 90-6, mitochondrial [K09487]
107956257: heat shock protein 90-6, mitochondrial [K09487]
121218137: endoplasmin homolog [K09487]
107893629: luminal-binding protein 5-like isoform X1 [K09490; EC 5.6.1.10]
107904512: luminal-binding protein 5 [K09490; EC 5.6.1.10]
107904515: luminal-binding protein 5 [K09490; EC 5.6.1.10]
107911406: luminal-binding protein 5-like [K09490; EC 5.6.1.10]
107918964: luminal-binding protein 5-like [K09490; EC 5.6.1.10]
107924068: luminal-binding protein 5 [K09490; EC 5.6.1.10]
107924074: luminal-binding protein 5 [K09490; EC 5.6.1.10]
107946879: luminal-binding protein 5-like [K09490; EC 5.6.1.10]
107950133: luminal-binding protein 5 precursor [K09490; EC 5.6.1.10]
107951374: luminal-binding protein 5 [K09490; EC 5.6.1.10]
107889230: dnaJ protein homolog [K09503]
107901342: dnaJ protein homolog [K09503]
121230768: dnaJ protein homolog [K09503]
107912332: dnaJ protein ERDJ3B [K09517]
107924125: dnaJ protein ERDJ3B [K09517]
107924126: dnaJ protein ERDJ3B [K09517]
107907342: chaperone protein dnaJ 49-like [K09518]
107912449: chaperone protein dnaJ 49 [K09518]
107942467: chaperone protein dnaJ 49 [K09518]
107924678: E3 ubiquitin-protein ligase CHIP-like isoform X1 [K09561; EC 2.3.2.27]
107954689: E3 ubiquitin-protein ligase CHIP isoform X1 [K09561; EC 2.3.2.27]
107955225: E3 ubiquitin-protein ligase CHIP isoform X1 [K09561; EC 2.3.2.27]
107889354: protein disulfide-isomerase 5-2-like precursor [K09580; EC 5.3.4.1]
107891382: protein disulfide-isomerase 5-2 [K09580; EC 5.3.4.1]
107904883: protein disulfide isomerase-like 5-2 [K09580; EC 5.3.4.1]
107905019: protein disulfide-isomerase [K09580; EC 5.3.4.1]
107905224: protein disulfide-isomerase [K09580; EC 5.3.4.1]
107906215: protein disulfide isomerase-like 1-4 [K09580; EC 5.3.4.1]
107906522: protein disulfide isomerase-like 1-6 [K09580; EC 5.3.4.1]
107914041: protein disulfide-isomerase 5-2 isoform X1 [K09580; EC 5.3.4.1]
107922505: protein disulfide-isomerase [K09580; EC 5.3.4.1]
107924246: protein disulfide-isomerase [K09580; EC 5.3.4.1]
107939005: protein disulfide-isomerase [K09580; EC 5.3.4.1]
107941082: LOW QUALITY PROTEIN: protein disulfide isomerase-like 1-6 [K09580; EC 5.3.4.1]
107959036: protein disulfide isomerase-like 1-4 [K09580; EC 5.3.4.1]
107963870: protein disulfide isomerase-like 1-4 [K09580; EC 5.3.4.1]
121224193: protein disulfide isomerase-like 1-4 [K09580; EC 5.3.4.1]
121229050: protein disulfide-isomerase-like [K09580; EC 5.3.4.1]
107910953: protein disulfide-isomerase like 2-1 [K09584; EC 5.3.4.1]
107912337: probable protein disulfide-isomerase A6 [K09584; EC 5.3.4.1]
107912624: protein disulfide-isomerase like 2-2 [K09584; EC 5.3.4.1]
107917919: protein disulfide-isomerase like 2-2 [K09584; EC 5.3.4.1]
107924555: protein disulfide-isomerase like 2-2 [K09584; EC 5.3.4.1]
107925657: probable protein disulfide-isomerase A6 precursor [K09584; EC 5.3.4.1]
107926894: protein disulfide-isomerase like 2-1 [K09584; EC 5.3.4.1]
107946037: probable protein disulfide-isomerase A6 [K09584; EC 5.3.4.1]
107954353: probable protein disulfide-isomerase A6 [K09584; EC 5.3.4.1]
107954707: protein disulfide-isomerase like 2-2 isoform X1 [K09584; EC 5.3.4.1]
107890903: alpha-mannosidase I MNS5 isoform X1 [K10084]
107933600: alpha-mannosidase I MNS5-like [K10084]
107928579: alpha-mannosidase I MNS4-like [K10085]
107929165: alpha-mannosidase I MNS4 [K10085]
107904835: protein OS-9 homolog isoform X1 [K10088]
107912604: protein OS-9 homolog isoform X1 [K10088]
107942952: protein OS-9 homolog [K10088]
121203124: protein OS-9 homolog [K10088]
107885937: ubiquitin-conjugating enzyme E2 7-like [K10575; EC 2.3.2.23]
107906536: ubiquitin-conjugating enzyme E2 7 isoform X1 [K10575; EC 2.3.2.23]
107932760: ubiquitin-conjugating enzyme E2 7 [K10575; EC 2.3.2.23]
107937005: ubiquitin-conjugating enzyme E2 7 [K10575; EC 2.3.2.23]
107943633: ubiquitin-conjugating enzyme E2 7 [K10575; EC 2.3.2.23]
107950262: ubiquitin-conjugating enzyme E2 7 [K10575; EC 2.3.2.23]
107954070: ubiquitin-conjugating enzyme E2 7 isoform X1 [K10575; EC 2.3.2.23]
107959094: ubiquitin-conjugating enzyme E2 7-like isoform X1 [K10575; EC 2.3.2.23]
107896624: ubiquitin-conjugating enzyme E2 32 [K10578; EC 2.3.2.23]
107916204: ubiquitin-conjugating enzyme E2 32 [K10578; EC 2.3.2.23]
107926538: ubiquitin-conjugating enzyme E2 32-like [K10578; EC 2.3.2.23]
107943367: ubiquitin-conjugating enzyme E2 32 [K10578; EC 2.3.2.23]
107888562: probable ubiquitin conjugation factor E4 [K10597; EC 2.3.2.27]
121221099: probable ubiquitin conjugation factor E4 [K10597; EC 2.3.2.27]
107889241: ERAD-associated E3 ubiquitin-protein ligase HRD1B [K10601; EC 2.3.2.27]
107891508: ERAD-associated E3 ubiquitin-protein ligase HRD1B isoform X1 [K10601; EC 2.3.2.27]
107944386: ERAD-associated E3 ubiquitin-protein ligase HRD1B isoform X1 [K10601; EC 2.3.2.27]
107949055: ERAD-associated E3 ubiquitin-protein ligase HRD1B isoform X2 [K10601; EC 2.3.2.27]
107911089: E3 ubiquitin protein ligase RIN2-like isoform X1 [K10636; EC 2.3.2.36]
107933504: E3 ubiquitin protein ligase RIN2 [K10636; EC 2.3.2.36]
107946848: E3 ubiquitin protein ligase RIN2 [K10636; EC 2.3.2.36]
107953639: E3 ubiquitin protein ligase RIN2-like isoform X1 [K10636; EC 2.3.2.36]
107894288: probable E3 ubiquitin ligase SUD1 isoform X1 [K10661; EC 2.3.2.27]
107908894: probable E3 ubiquitin ligase SUD1 isoform X1 [K10661; EC 2.3.2.27]
121212217: probable E3 ubiquitin ligase SUD1 isoform X1 [K10661; EC 2.3.2.27]
107886770: E3 ubiquitin-protein ligase RMA1H1-like [K10666; EC 2.3.2.27]
107898950: E3 ubiquitin-protein ligase RMA1H1 [K10666; EC 2.3.2.27]
107905778: E3 ubiquitin-protein ligase RMA1H1 [K10666; EC 2.3.2.27]
107909299: E3 ubiquitin-protein ligase RMA1H1 [K10666; EC 2.3.2.27]
107909364: E3 ubiquitin-protein ligase RNF185 [K10666; EC 2.3.2.27]
107913974: E3 ubiquitin-protein ligase RMA1H1 [K10666; EC 2.3.2.27]
107916713: E3 ubiquitin-protein ligase RMA3 [K10666; EC 2.3.2.27]
107916777: E3 ubiquitin-protein ligase RMA3 [K10666; EC 2.3.2.27]
107918034: E3 ubiquitin-protein ligase RNF185 [K10666; EC 2.3.2.27]
107922316: E3 ubiquitin-protein ligase RNF185-like [K10666; EC 2.3.2.27]
107924237: uncharacterized protein LOC107924237 [K10666; EC 2.3.2.27]
107926562: E3 ubiquitin-protein ligase RNF5 [K10666; EC 2.3.2.27]
107928842: E3 ubiquitin-protein ligase RMA1H1-like [K10666; EC 2.3.2.27]
107928942: E3 ubiquitin-protein ligase RMA1H1-like [K10666; EC 2.3.2.27]
107934597: breast cancer type 1 susceptibility protein homolog [K10666; EC 2.3.2.27]
107942867: E3 ubiquitin-protein ligase RNF185 [K10666; EC 2.3.2.27]
107943001: E3 ubiquitin ligase rnf-5 [K10666; EC 2.3.2.27]
107945670: E3 ubiquitin-protein ligase RNF185 [K10666; EC 2.3.2.27]
107948644: E3 ubiquitin-protein ligase RMA3 [K10666; EC 2.3.2.27]
121209684: E3 ubiquitin-protein ligase RNF185-like [K10666; EC 2.3.2.27]
121227892: E3 ubiquitin-protein ligase RMA3-like [K10666; EC 2.3.2.27]
121228213: E3 ubiquitin-protein ligase RMA1H1-like [K10666; EC 2.3.2.27]
107889033: ubiquitin receptor RAD23b [K10839]
107901916: ubiquitin receptor RAD23b [K10839]
107920497: ubiquitin receptor RAD23c [K10839]
107901876: endoplasmic reticulum oxidoreductin-1 [K10950; EC 1.8.4.-]
107961781: endoplasmic reticulum oxidoreductin-1-like [K10950; EC 1.8.4.-]
107905829: protein transport protein Sec61 subunit alpha [K10956]
107907467: preprotein translocase subunit SCY1, chloroplastic [K10956]
107891097: UDP-glucose:glycoprotein glucosyltransferase [K11718; EC 2.4.1.-]
107931662: UDP-glucose:glycoprotein glucosyltransferase-like isoform X1 [K11718; EC 2.4.1.-]
107942784: UDP-glucose:glycoprotein glucosyltransferase [K11718; EC 2.4.1.-]
107953424: UDP-glucose:glycoprotein glucosyltransferase-like isoform X2 [K11718; EC 2.4.1.-]
107898125: ataxin-3 homolog [K11863; EC 3.4.22.-]
107905647: ataxin-3 homolog [K11863; EC 3.4.22.-]
107958033: ataxin-3 homolog [K11863; EC 3.4.22.-]
107924599: dolichyl-diphosphooligosaccharide--protein glycosyltransferase subunit 2 [K12667]
107954620: dolichyl-diphosphooligosaccharide--protein glycosyltransferase subunit 2 [K12667]
107938550: dolichyl-diphosphooligosaccharide--protein glycosyltransferase subunit DAD1 isoform X1 [K12668]
107898761: dolichyl-diphosphooligosaccharide--protein glycosyltransferase 48 kDa subunit-like [K12670]
121212241: dolichyl-diphosphooligosaccharide--protein glycosyltransferase 48 kDa subunit-like [K12670]
107912376: uncharacterized protein LOC107912376 [K13250]
107889580: cell division cycle protein 48 homolog [K13525]
107891143: cell division cycle protein 48 homolog [K13525]
107897699: cell division cycle protein 48 homolog [K13525]
107899473: cell division cycle protein 48 homolog [K13525]
107931226: cell division cycle protein 48 homolog [K13525]
107918080: OVARIAN TUMOR DOMAIN-containing deubiquitinating enzyme 2 [K13719; EC 3.1.2.-]
107933427: OVARIAN TUMOR DOMAIN-containing deubiquitinating enzyme 2 [K13719; EC 3.1.2.-]
107932793: derlin-1 [K13989]
107951397: derlin-1 isoform X1 [K13989]
107961986: derlin-2.2 isoform X1 [K13989]
107885957: 17.6 kDa class I heat shock protein 2 [K13993]
107890212: 18.1 kDa class I heat shock protein-like [K13993]
107893009: 18.1 kDa class I heat shock protein-like [K13993]
107894831: 22.0 kDa class IV heat shock protein-like [K13993]
107906488: 26.5 kDa heat shock protein, mitochondrial-like isoform X1 [K13993]
107906588: 17.3 kDa class I heat shock protein [K13993]
107909511: small heat shock protein, chloroplastic-like [K13993]
107910546: 17.5 kDa class I heat shock protein [K13993]
107938261: 18.1 kDa class I heat shock protein-like [K13993]
107940967: 26.5 kDa heat shock protein, mitochondrial [K13993]
107953475: 18.1 kDa class I heat shock protein-like [K13993]
107956631: 17.6 kDa class I heat shock protein 2-like [K13993]
107959156: 17.3 kDa class I heat shock protein [K13993]
107960035: 18.1 kDa class I heat shock protein [K13993]
121214455: 18.1 kDa class I heat shock protein-like [K13993]
121229303: 17.3 kDa class I heat shock protein [K13993]
107922614: SEC12-like protein 1 [K14003]
107910182: protein transport protein SEC23 [K14006]
107914762: protein transport protein SEC23-like [K14006]
107893219: protein transport protein Sec24-like At4g32640 [K14007]
107901421: protein transport protein Sec24-like At4g32640 [K14007]
107903437: protein transport protein Sec24-like At3g07100 [K14007]
107924048: protein transport protein Sec24-like At4g32640 [K14007]
107927314: protein transport protein Sec24-like At3g07100 [K14007]
107962524: protein transport protein Sec24-like At4g32640 [K14007]
107955402: uncharacterized protein LOC107955402 [K14009]
107963704: uncharacterized protein LOC107963704 [K14009]
121232134: plant UBX domain-containing protein 4-like [K14012]
107898576: ubiquitin fusion degradation protein 1 homolog [K14016]
107923923: ERAD-associated E3 ubiquitin-protein ligase component HRD3A [K14026]
107891810: probable dolichyl-diphosphooligosaccharide--protein glycosyltransferase subunit 3B [K19478]
107901932: probable dolichyl-diphosphooligosaccharide--protein glycosyltransferase subunit 3B [K19478]
107905950: probable dolichyl-diphosphooligosaccharide--protein glycosyltransferase subunit 3B [K19478]
107948524: probable dolichyl-diphosphooligosaccharide--protein glycosyltransferase subunit 3B [K19478]
107961968: probable dolichyl-diphosphooligosaccharide--protein glycosyltransferase subunit 3B [K19478]
121203039: probable dolichyl-diphosphooligosaccharide--protein glycosyltransferase subunit 3B [K19478]
107905885: mannosyl-oligosaccharide 1,2-alpha-mannosidase MNS3 isoform X1 [K23741; EC 3.2.1.209]
107958416: mannosyl-oligosaccharide 1,2-alpha-mannosidase MNS3 [K23741; EC 3.2.1.209]
121230865: mannosyl-oligosaccharide 1,2-alpha-mannosidase MNS3-like [K23741; EC 3.2.1.209]
107887882: vicilin-like seed storage protein At2g18540 isoform X1 [K24348]
107904298: oligosaccharyltransferase complex subunit OSTC-like [K26501]
107904300: oligosaccharyltransferase complex subunit OSTC-like [K26501]
107943657: oligosaccharyltransferase complex subunit OSTC-like [K26501]
121216214: oligosaccharyltransferase complex subunit OSTC-like [K26501]
107937709: transmembrane protein 258 [K26502]
107960392: protein KRTCAP2 homolog [K28202]
